A KEGG organism pathway
Organism: Thalassospira xiamenensis (Prokaryotes > Bacteria > Alphaproteobacteria > Thalassospira)
The steps and any description are KEGG's general ones. This genome's genes are matched to them by orthology.

Genes
* TH3_11845: Serine acetyltransferase [K00640; EC 2.3.1.30]

The pathway described above: Exopolysaccharide biosynthesis - Thalassospira xiamenensis
KEGG pathway txi00543
Class: Metabolism > Glycan biosynthesis and metabolism
